Organism: Physcomitrium patens
Source: MapMan bin assignment (PLAZA 5.0)

Phosphoribosyldiphosphate 5-amidotransferase (3):
LOC112280287, LOC112280272, LOC112286146

Adenylosuccinate synthase (2):
- LOC112286657 (adenylosuccinate synthetase 2, chloroplastic)
- LOC112292309 (adenylosuccinate synthetase 1, chloroplastic)

Glycinamide synthetase (3):
LOC112272810, LOC112275207, Pp3s32_121

Glycinamide transformylase (2):
LOC112290195, Pp3s32_101

Formylglycinamidine synthase (1):
- LOC112283428 (putative phosphoribosylformylglycinamidine synthase, chloroplastic/mitochondrial)

Aminoimidazole synthase (2):
LOC112282423 LOC112284050

Aminoimidazole carboxylase (1):
- LOC112295424 (phosphoribosylaminoimidazole carboxylase, chloroplastic)

N-succinyl 5-aminoimidazole-4-carboxamide synthase (1):
LOC112276171

Adenylosuccinate lyase (1):
LOC112287035

Bifunctional 5-aminoimidazole-4-carboxamide transformylase and IMP cyclohydrolase (3):
LOC112281346, LOC112289726, Pp3s32_111

MapMan bin: Nucleotide metabolism > purines > ribonucleotide (RN) anabolism
Identifier: 6.1.1
Parent bin: Nucleotide metabolism > purines
Child terms with annotated genes: Nucleotide metabolism > purines > ribonucleotide (RN) anabolism > phosphoribosyldiphosphate 5-amidotransferase (3); Nucleotide metabolism > purines > ribonucleotide (RN) anabolism > adenylosuccinate synthase (2); Nucleotide metabolism > purines > ribonucleotide (RN) anabolism > glycinamide RN synthetase (GARS) (3); Nucleotide metabolism > purines > ribonucleotide (RN) anabolism > glycinamide RN transformylase (2); Nucleotide metabolism > purines > ribonucleotide (RN) anabolism > formylglycinamidine RN synthase (1); Nucleotide metabolism > purines > ribonucleotide (RN) anabolism > aminoimidazole RN synthase (2); Nucleotide metabolism > purines > ribonucleotide (RN) anabolism > aminoimidazole RN carboxylase (1); Nucleotide metabolism > purines > ribonucleotide (RN) anabolism > N-succinyl 5-aminoimidazole-4-carboxamide RN synthase (1); Nucleotide metabolism > purines > ribonucleotide (RN) anabolism > adenylosuccinate lyase (1); Nucleotide metabolism > purines > ribonucleotide (RN) anabolism > bifunctional 5-aminoimidazole-4-carboxamide RN transformylase and IMP cyclohydrolase (3)
